Coenzyme metabolism > thiamine pyrophosphate biosynthesis
Marchantia polymorpha, MapMan bin assignment (MapMan store resource 538)

Identifier: 7.2
Parent bin: Coenzyme metabolism
Child terms with annotated genes: Coenzyme metabolism > thiamine pyrophosphate biosynthesis > pyrimidine moiety (1); Coenzyme metabolism > thiamine pyrophosphate biosynthesis > thiazole moiety (2); Coenzyme metabolism > thiamine pyrophosphate biosynthesis > bifunctional hydroxymethylpyrimidine kinase and thiamine-phosphate diphosphorylase (Th1) (1); Coenzyme metabolism > thiamine pyrophosphate biosynthesis > thiamine monophosphate phosphatase (Th2) (1); Coenzyme metabolism > thiamine pyrophosphate biosynthesis > thiamine diphosphokinase (1); Coenzyme metabolism > thiamine pyrophosphate biosynthesis > thiamine diphosphate transporter (1)

Coenzyme metabolism > thiamine pyrophosphate biosynthesis > pyrimidine moiety (1):
- mapoly0078s0008

Coenzyme metabolism > thiamine pyrophosphate biosynthesis > thiazole moiety (2):
mapoly0078s0009, mapoly0087s0052

Coenzyme metabolism > thiamine pyrophosphate biosynthesis > bifunctional hydroxymethylpyrimidine kinase and thiamine-phosphate diphosphorylase (Th1) (1):
mapoly0071s0067

Coenzyme metabolism > thiamine pyrophosphate biosynthesis > thiamine monophosphate phosphatase (Th2) (1):
mapoly0061s0052

Coenzyme metabolism > thiamine pyrophosphate biosynthesis > thiamine diphosphokinase (1):
- mapoly0113s0040

Coenzyme metabolism > thiamine pyrophosphate biosynthesis > thiamine diphosphate transporter (1):
mapoly0023s0022
